Fatty acid elongation in Tetrapisispora phaffii
Subsystem of ecModel (Yeast-Species-GEMs, ec_Tetrapisispora_phaffii_GEM), a genome-scale metabolic model of Tetrapisispora phaffii. It holds 45 reactions and 6 genes.

reaction | equation | compartment | EC | gene rule | PMID
r_0844: peroxisomal acyl-CoA thioesterase | decanoyl-CoA + H2O → CoA + decanoate + H+ | peroxisome | 3.1.2.2 | TES1 [G8BNT2_TETPH] | -
r_0845: peroxisomal acyl-CoA thioesterase | H2O + lauroyl-CoA → CoA + H+ + laurate | peroxisome | 3.1.2.2 | TES1 [G8BNT2_TETPH] | -
r_0847: peroxisomal acyl-CoA thioesterase | H2O + palmitoyl-CoA → CoA + H+ + palmitate | peroxisome | 3.1.2.2 | TES1 [G8BNT2_TETPH] | -
r_0848: peroxisomal acyl-CoA thioesterase | H2O + myristoyl-CoA → CoA + H+ + myristate | peroxisome | 3.1.2.2 | TES1 [G8BNT2_TETPH] | -
r_0849: peroxisomal acyl-CoA thioesterase | H2O + stearoyl-CoA → CoA + H+ + stearate | peroxisome | 3.1.2.2 | TES1 [G8BNT2_TETPH] | -
r_0850: peroxisomal acyl-CoA thioesterase | H2O + octanoyl-CoA → CoA + H+ + octanoate | peroxisome | 3.1.2.2 | TES1 [G8BNT2_TETPH] | -
r_2151: enoyl-ACP reductase (butanoyl-ACP) | H+ + NADPH + trans-but-2-enoyl-ACP → NADP(+) + butanoyl-ACP | mitochondrion | 1.3.1.104 | ETR1 [G8C0B9_TETPH] | -
r_2152: enoyl-ACP reductase (hexanoyl-ACP) | H+ + NADPH + trans-hex-2-enoyl-ACP → NADP(+) + hexanoyl-ACP | mitochondrion | 1.3.1.104 | ETR1 [G8C0B9_TETPH] | -
r_2153: enoyl-ACP reductase (octanoyl-ACP) | H+ + NADPH + trans-oct-2-enoyl-ACP → NADP(+) + octanoyl-ACP | mitochondrion | 1.3.1.104 | ETR1 [G8C0B9_TETPH] | -
r_2232: peroxisomal acyl-CoA thioesterase (4:0) | H2O + butanoyl-CoA → CoA + H+ + butyrate | peroxisome | 3.1.2.2 | TES1 [G8BNT2_TETPH] | -
r_2233: peroxisomal acyl-CoA thioesterase (6:0) | H2O + hexanoyl-CoA → CoA + H+ + hexanoate | peroxisome | 3.1.2.2 | TES1 [G8BNT2_TETPH] | -
r_2234: peroxisomal acyl-CoA thioesterase (16:1) | H2O + palmitoleoyl-CoA(4-) → CoA + H+ + palmitoleate | peroxisome | 3.1.2.2 | TES1 [G8BNT2_TETPH] | -
r_2235: peroxisomal acyl-CoA thioesterase (18:1) | H2O + oleoyl-CoA → CoA + H+ + oleate | peroxisome | 3.1.2.2 | TES1 [G8BNT2_TETPH] | -
r_2175: trans-2-enoyl-CoA reductase (n-C14:0CoA) | H+ + NADPH + trans-tetradec-2-enoyl-CoA → myristoyl-CoA + NADP(+) | endoplasmic reticulum membrane | 1.3.1.93 | TSC13 [G8BNN0_TETPH] | -
r_2176: trans-2-enoyl-CoA reductase (n-C16:0CoA) | H+ + NADPH + trans-hexadec-2-enoyl-CoA → palmitoyl-CoA + NADP(+) | endoplasmic reticulum membrane | 1.3.1.93 | TSC13 [G8BNN0_TETPH] | -
r_2156No1: elongase II (3-oxooctadecanoyl-CoA) (No1) | malonyl-CoA [endoplasmic reticulum membrane] + H+ [endoplasmic reticulum membrane] + palmitoyl-CoA [endoplasmic reticulum membrane] + 3.8052e-05 prot_G8BN62 [cytoplasm] → CO2 [endoplasmic reticulum membrane] + CoA [endoplasmic reticulum membrane] + 3-oxooctadecanoyl-CoA [endoplasmic reticulum membrane] | several | - | ELO2 [G8BN62_TETPH] | -
r_2177: trans-2-enoyl-CoA reductase (n-C18:0CoA) | H+ + NADPH + trans-octadec-2-enoyl-CoA → stearoyl-CoA + NADP(+) | endoplasmic reticulum membrane | 1.3.1.93 | TSC13 [G8BNN0_TETPH] | -
arm_r_2157: elongase II or III (3-oxoicosanoyl-CoA) (arm) | malonyl-CoA + H+ + stearoyl-CoA → pmet_r_2157 | endoplasmic reticulum membrane | - | ELO2 [G8BN62_TETPH] or ELO3 [G8BPI2_TETPH] | -
r_2157No1: elongase II or III (3-oxoicosanoyl-CoA) (No1) | 3.8052e-05 prot_G8BN62 [cytoplasm] + pmet_r_2157 [endoplasmic reticulum membrane] → CO2 [endoplasmic reticulum membrane] + CoA [endoplasmic reticulum membrane] + 3-oxoicosanoyl-CoA [endoplasmic reticulum membrane] | several | - | ELO2 [G8BN62_TETPH] | -
r_2157No2: elongase II or III (3-oxoicosanoyl-CoA) (No2) | pmet_r_2157 [endoplasmic reticulum membrane] + 3.8052e-05 prot_G8BPI2 [cytoplasm] → CO2 [endoplasmic reticulum membrane] + CoA [endoplasmic reticulum membrane] + 3-oxoicosanoyl-CoA [endoplasmic reticulum membrane] | several | - | ELO3 [G8BPI2_TETPH] | -
r_2178: trans-2-enoyl-CoA reductase (n-C20:0CoA) | H+ + NADPH + trans-icos-2-enoyl-CoA → icosanoyl-CoA + NADP(+) | endoplasmic reticulum membrane | 1.3.1.93 | TSC13 [G8BNN0_TETPH] | -
arm_r_2158: elongase II or III (3-oxodocosanoyl-CoA) (arm) | malonyl-CoA + H+ + icosanoyl-CoA → pmet_r_2158 | endoplasmic reticulum membrane | - | ELO2 [G8BN62_TETPH] or ELO3 [G8BPI2_TETPH] | -
r_2158No1: elongase II or III (3-oxodocosanoyl-CoA) (No1) | 3.8052e-05 prot_G8BN62 [cytoplasm] + pmet_r_2158 [endoplasmic reticulum membrane] → CO2 [endoplasmic reticulum membrane] + CoA [endoplasmic reticulum membrane] + 3-oxodocosanoyl-CoA [endoplasmic reticulum membrane] | several | - | ELO2 [G8BN62_TETPH] | -
r_2158No2: elongase II or III (3-oxodocosanoyl-CoA) (No2) | 3.8052e-05 prot_G8BPI2 [cytoplasm] + pmet_r_2158 [endoplasmic reticulum membrane] → CO2 [endoplasmic reticulum membrane] + CoA [endoplasmic reticulum membrane] + 3-oxodocosanoyl-CoA [endoplasmic reticulum membrane] | several | - | ELO3 [G8BPI2_TETPH] | -
r_2179: trans-2-enoyl-CoA reductase (n-C22:0CoA) | H+ + NADPH + trans-docos-2-enoyl-CoA → docosanoyl-CoA + NADP(+) | endoplasmic reticulum membrane | 1.3.1.93 | TSC13 [G8BNN0_TETPH] | -
arm_r_2159: elongase II or III (3-oxotetracosanoyl-CoA) (arm) | malonyl-CoA + H+ + docosanoyl-CoA → pmet_r_2159 | endoplasmic reticulum membrane | - | ELO2 [G8BN62_TETPH] or ELO3 [G8BPI2_TETPH] | -
r_2159No1: elongase II or III (3-oxotetracosanoyl-CoA) (No1) | 3.8052e-05 prot_G8BN62 [cytoplasm] + pmet_r_2159 [endoplasmic reticulum membrane] → CO2 [endoplasmic reticulum membrane] + CoA [endoplasmic reticulum membrane] + 3-oxotetracosanoyl-CoA [endoplasmic reticulum membrane] | several | - | ELO2 [G8BN62_TETPH] | -
r_2159No2: elongase II or III (3-oxotetracosanoyl-CoA) (No2) | 3.8052e-05 prot_G8BPI2 [cytoplasm] + pmet_r_2159 [endoplasmic reticulum membrane] → CO2 [endoplasmic reticulum membrane] + CoA [endoplasmic reticulum membrane] + 3-oxotetracosanoyl-CoA [endoplasmic reticulum membrane] | several | - | ELO3 [G8BPI2_TETPH] | -
r_2180: trans-2-enoyl-CoA reductase (n-C24:0CoA) | H+ + NADPH + trans-tetracos-2-enoyl-CoA → tetracosanoyl-CoA + NADP(+) | endoplasmic reticulum membrane | 1.3.1.93 | TSC13 [G8BNN0_TETPH] | -
r_2160No1: elongase III (3-oxohexacosanoyl-CoA) (No1) | malonyl-CoA [endoplasmic reticulum membrane] + H+ [endoplasmic reticulum membrane] + tetracosanoyl-CoA [endoplasmic reticulum membrane] + 3.8052e-05 prot_G8BPI2 [cytoplasm] → CO2 [endoplasmic reticulum membrane] + CoA [endoplasmic reticulum membrane] + 3-oxohexacosanoyl-CoA [endoplasmic reticulum membrane] | several | - | ELO3 [G8BPI2_TETPH] | -
r_2181: trans-2-enoyl-CoA reductase (n-C26:0CoA) | H+ + NADPH + trans-hexacos-2-enoyl-CoA → NADP(+) + hexacosanoyl-CoA | endoplasmic reticulum membrane | 1.3.1.93 | TSC13 [G8BNN0_TETPH] | -
r_2168No1: B-hydroxyacyl-CoA dehydratase (trans-tetradec-2-enoyl-CoA) (No1) | (S)-3-hydroxytetradecanoyl-CoA [endoplasmic reticulum membrane] + 1.382e-10 prot_G8BP72 [cytoplasm] → H2O [endoplasmic reticulum membrane] + trans-tetradec-2-enoyl-CoA [endoplasmic reticulum membrane] | several | - | PHS1 [G8BP72_TETPH] | -
r_2168_REVNo1: B-hydroxyacyl-CoA dehydratase (trans-tetradec-2-enoyl-CoA) (reversible) (No1) | H2O [endoplasmic reticulum membrane] + trans-tetradec-2-enoyl-CoA [endoplasmic reticulum membrane] + 1.382e-10 prot_G8BP72 [cytoplasm] → (S)-3-hydroxytetradecanoyl-CoA [endoplasmic reticulum membrane] | several | - | PHS1 [G8BP72_TETPH] | -
r_2169No1: B-hydroxyacyl-CoA dehydratase (trans-hexadec-2-enoyl-CoA) (No1) | (S)-3-hydroxypalmitoyl-CoA [endoplasmic reticulum membrane] + 1.382e-10 prot_G8BP72 [cytoplasm] → H2O [endoplasmic reticulum membrane] + trans-hexadec-2-enoyl-CoA [endoplasmic reticulum membrane] | several | - | PHS1 [G8BP72_TETPH] | -
r_2169_REVNo1: B-hydroxyacyl-CoA dehydratase (trans-hexadec-2-enoyl-CoA) (reversible) (No1) | H2O [endoplasmic reticulum membrane] + trans-hexadec-2-enoyl-CoA [endoplasmic reticulum membrane] + 1.382e-10 prot_G8BP72 [cytoplasm] → (S)-3-hydroxypalmitoyl-CoA [endoplasmic reticulum membrane] | several | - | PHS1 [G8BP72_TETPH] | -
r_2170No1: B-hydroxyacyl-CoA dehydratase (trans-octadec-2-enoyl-CoA) (No1) | 3-hydroxyoctadecanoyl-CoA [endoplasmic reticulum membrane] + 1.382e-10 prot_G8BP72 [cytoplasm] → H2O [endoplasmic reticulum membrane] + trans-octadec-2-enoyl-CoA [endoplasmic reticulum membrane] | several | - | PHS1 [G8BP72_TETPH] | -
r_2170_REVNo1: B-hydroxyacyl-CoA dehydratase (trans-octadec-2-enoyl-CoA) (reversible) (No1) | H2O [endoplasmic reticulum membrane] + trans-octadec-2-enoyl-CoA [endoplasmic reticulum membrane] + 1.382e-10 prot_G8BP72 [cytoplasm] → 3-hydroxyoctadecanoyl-CoA [endoplasmic reticulum membrane] | several | - | PHS1 [G8BP72_TETPH] | -
r_2171No1: B-hydroxyacyl-CoA dehydratase (trans-icos-2-enoyl-CoA) (No1) | 3-hydroxyicosanoyl-CoA [endoplasmic reticulum membrane] + 1.382e-10 prot_G8BP72 [cytoplasm] → H2O [endoplasmic reticulum membrane] + trans-icos-2-enoyl-CoA [endoplasmic reticulum membrane] | several | - | PHS1 [G8BP72_TETPH] | -
r_2171_REVNo1: B-hydroxyacyl-CoA dehydratase (trans-icos-2-enoyl-CoA) (reversible) (No1) | H2O [endoplasmic reticulum membrane] + trans-icos-2-enoyl-CoA [endoplasmic reticulum membrane] + 1.382e-10 prot_G8BP72 [cytoplasm] → 3-hydroxyicosanoyl-CoA [endoplasmic reticulum membrane] | several | - | PHS1 [G8BP72_TETPH] | -
r_2172No1: B-hydroxyacyl-CoA dehydratase (trans-docos-2-enoyl-CoA) (No1) | 3-hydroxydocosanoyl-CoA [endoplasmic reticulum membrane] + 1.382e-10 prot_G8BP72 [cytoplasm] → H2O [endoplasmic reticulum membrane] + trans-docos-2-enoyl-CoA [endoplasmic reticulum membrane] | several | - | PHS1 [G8BP72_TETPH] | -
r_2172_REVNo1: B-hydroxyacyl-CoA dehydratase (trans-docos-2-enoyl-CoA) (reversible) (No1) | H2O [endoplasmic reticulum membrane] + trans-docos-2-enoyl-CoA [endoplasmic reticulum membrane] + 1.382e-10 prot_G8BP72 [cytoplasm] → 3-hydroxydocosanoyl-CoA [endoplasmic reticulum membrane] | several | - | PHS1 [G8BP72_TETPH] | -
r_2173No1: B-hydroxyacyl-CoA dehydratase (trans-tetracos-2-enoyl-CoA) (No1) | 3-hydroxytetracosanoyl-CoA [endoplasmic reticulum membrane] + 1.382e-10 prot_G8BP72 [cytoplasm] → H2O [endoplasmic reticulum membrane] + trans-tetracos-2-enoyl-CoA [endoplasmic reticulum membrane] | several | - | PHS1 [G8BP72_TETPH] | -
r_2173_REVNo1: B-hydroxyacyl-CoA dehydratase (trans-tetracos-2-enoyl-CoA) (reversible) (No1) | H2O [endoplasmic reticulum membrane] + trans-tetracos-2-enoyl-CoA [endoplasmic reticulum membrane] + 1.382e-10 prot_G8BP72 [cytoplasm] → 3-hydroxytetracosanoyl-CoA [endoplasmic reticulum membrane] | several | - | PHS1 [G8BP72_TETPH] | -
r_2174No1: B-hydroxyacyl-CoA dehydratase (trans-hexacos-2-enoyl-CoA) (No1) | (S)-3-hydroxyhexacosanoyl-CoA [endoplasmic reticulum membrane] + 1.382e-10 prot_G8BP72 [cytoplasm] → H2O [endoplasmic reticulum membrane] + trans-hexacos-2-enoyl-CoA [endoplasmic reticulum membrane] | several | - | PHS1 [G8BP72_TETPH] | -
r_2174_REVNo1: B-hydroxyacyl-CoA dehydratase (trans-hexacos-2-enoyl-CoA) (reversible) (No1) | H2O [endoplasmic reticulum membrane] + trans-hexacos-2-enoyl-CoA [endoplasmic reticulum membrane] + 1.382e-10 prot_G8BP72 [cytoplasm] → (S)-3-hydroxyhexacosanoyl-CoA [endoplasmic reticulum membrane] | several | - | PHS1 [G8BP72_TETPH] | -

Genes: TES1, ETR1, TSC13, ELO2, ELO3, PHS1